Pyrimidine metabolism in Massilicoli timonensis
Subsystem of SRR22360836_bin.4 (ParkinsonLab/Chicken_microbiome), a genome-scale metabolic model of Massilicoli timonensis. It holds 14 reactions.
The model file names no subsystems; reactions are grouped by the subsystem or pathway that their identifiers have in BiGG, VMH, KEGG or MetaCyc, so a group may be only a fragment of its pathway.

1. ATP:UDP phosphotransferase (rxn00117_c0), EC 2.7.4.6
   ATP + UDP <=> ADP + UTP  (cytosol)

2. UTP:ammonia ligase(ADP-forming) (rxn00410_c0), EC 6.3.4.2
   ATP + NH3 + UTP => Phosphate + 2 H+ + ADP + CTP  (cytosol)

3. 2'-Deoxyuridine 5'-triphosphate:oxydized-thioredoxin 2'-oxidoreductase (rxn05235_c0), EC 1.17.4.2
   CTP + trdrd => H2O + trdox + dCTP  (cytosol)

4. 2'-Deoxyuridine 5'-triphosphate:oxydized-thioredoxin 2'-oxidoreductase (rxn05236_c0), EC 1.17.4.2
   UTP + trdrd => H2O + trdox + dUTP  (cytosol)

5. ATP:dUDP phosphotransferase (rxn01678_c0), EC 2.7.4.6
   ATP + dUDP <=> ADP + dUTP  (cytosol)

6. ATP:CMP phosphotransferase (rxn00364_c0), EC 2.7.4.22, 2.7.4.14, 2.7.4.5
   H+ + ATP + CMP => ADP + CDP  (cytosol)

7. Carbamoyl-phosphate:L-aspartate carbamoyltransferase (rxn01018_c0), EC 2.1.3.2
   Carbamoylphosphate + L-Aspartate <=> Phosphate + H+ + N-Carbamoyl-L-aspartate  (cytosol)

8. (S)-Dihydroorotate amidohydrolase (rxn01465_c0), EC 3.5.2.3
   H2O + S-Dihydroorotate <=> H+ + N-Carbamoyl-L-aspartate  (cytosol)

9. Orotidine-5'-phosphate:diphosphate phospho-alpha-D-ribosyl-transferase (rxn01362_c0), EC 2.4.2.10
   PRPP + Orotate => PPi + H+ + Orotidylic acid  (cytosol)

10. orotidine-5'-phosphate carboxy-lyase (UMP-forming) (rxn00710_c0), EC 4.1.1.23
   H+ + Orotidylic acid => CO2 + UMP  (cytosol)

11. ATP:UMP phosphotransferase (rxn00119_c0), EC 2.7.4.22, 2.7.4.14, 2.7.4.5
   H+ + ATP + UMP <=> ADP + UDP  (cytosol)

12. ATP:dTDP phosphotransferase (rxn01512_c0), EC 2.7.4.6
   ATP + dTDP <=> ADP + TTP  (cytosol)

13. 5,10-methylenetetrahydrofolate,NADPH:dUMP C-methyltransferase (rxn04464_c0), EC 2.1.1.148
   5-10-Methylenetetrahydrofolate + FADH2 + dUMP => H+ + Tetrahydrofolate + FAD + dTMP  (cytosol)

14. Cytidine-5'-monophosphate phosphohydrolase (rxn00363_c0), EC 3.1.3.5
   H2O + CMP => Phosphate + Cytidine  (cytosol)